# Folate biosynthesis - Flavobacterium gilvum
KEGG pathway fgl00790
Organism: Flavobacterium gilvum (Prokaryotes > Bacteria > Bacteroidota > Flavobacterium)
Projected from a reference pathway through KEGG orthologs, so not all of it need apply to this organism.
Class: Metabolism > Metabolism of cofactors and vitamins

[Tetrahydrofolate biosynthesis, GTP => THF (module M00126, partly present)]
1) GTP => Formamidopyrimidine nucleoside triphosphate. GTP + H2O <=> Formamidopyrimidine nucleoside triphosphate (R00428, EC 3.5.4.16). Catalysed by GTP cyclohydrolase IA: EM308_08805.
2) Formamidopyrimidine nucleoside triphosphate => 2,5-Diaminopyrimidine nucleoside triphosphate. Formamidopyrimidine nucleoside triphosphate + H2O <=> 2,5-Diaminopyrimidine nucleoside triphosphate + Formate (R05046, EC 3.5.4.16). Catalysed by GTP cyclohydrolase IA: EM308_08805.
3) 2,5-Diaminopyrimidine nucleoside triphosphate <=> 2,5-Diamino-6-(5'-triphosphoryl-3',4'-trihydroxy-2'-oxopentyl)-amino-4-oxopyrimidine (R05048, EC 3.5.4.16). Catalysed by GTP cyclohydrolase IA: EM308_08805.
4) 2,5-Diamino-6-(5'-triphosphoryl-3',4'-trihydroxy-2'-oxopentyl)-amino-4-oxopyrimidine => 7,8-Dihydroneopterin 3'-triphosphate. 7,8-Dihydroneopterin 3'-triphosphate + H2O <=> 2,5-Diamino-6-(5'-triphosphoryl-3',4'-trihydroxy-2'-oxopentyl)-amino-4-oxopyrimidine (R04639, EC 3.5.4.16). Catalysed by GTP cyclohydrolase IA: EM308_08805.
5) 7,8-Dihydroneopterin 3'-triphosphate => Dihydroneopterin phosphate. Reaction R04638. No gene is listed for this step.
6) Dihydroneopterin phosphate => 7,8-Dihydroneopterin. Reaction R04621. No gene is listed for this step.
7) 7,8-Dihydroneopterin => 6-(Hydroxymethyl)-7,8-dihydropterin. 7,8-Dihydroneopterin <=> Glycolaldehyde + 6-(Hydroxymethyl)-7,8-dihydropterin (R03504, EC 4.1.2.25). Catalysed by 7,8-dihydroneopterin aldolase/epimerase/oxygenase: EM308_04225.
8) 6-(Hydroxymethyl)-7,8-dihydropterin => 6-Hydroxymethyl-7,8-dihydropterin diphosphate. Reaction R03503. No gene is listed for this step.
9) From the product of step 7: 6-(Hydroxymethyl)-7,8-dihydropterin => Dihydropteroate. 6-(Hydroxymethyl)-7,8-dihydropterin + 4-Aminobenzoate <=> Dihydropteroate + H2O (R03066, EC 2.5.1.15). Catalysed by dihydropteroate synthase: EM308_15270.
10) From the product of step 8: 6-Hydroxymethyl-7,8-dihydropterin diphosphate => Dihydropteroate. 6-Hydroxymethyl-7,8-dihydropterin diphosphate + 4-Aminobenzoate <=> Diphosphate + Dihydropteroate (R03067, EC 2.5.1.15). Catalysed by dihydropteroate synthase: EM308_15270.
11) Dihydropteroate => Dihydrofolate. ATP + Dihydropteroate + L-Glutamate <=> ADP + Orthophosphate + Dihydrofolate (R02237, EC 6.3.2.12, 6.3.2.17). Catalysed by dihydrofolate synthase / folylpolyglutamate synthase: EM308_01300.
12) Dihydrofolate <=> Tetrahydrofolate. Tetrahydrofolate + NAD+ <=> Dihydrofolate + NADH + H+ (R00936, EC 1.5.1.3). Catalysed by dihydrofolate reductase: EM308_01950. Alternatively: Tetrahydrofolate + NADP+ <=> Dihydrofolate + NADPH + H+ (R00939, EC 1.5.1.3). Catalysed by dihydrofolate reductase: EM308_01950.

[PreQ1 biosynthesis, GTP => 7-Aminomethyl-7-deazaguanine (module M00988, partly present)]
1) GTP => Formamidopyrimidine nucleoside triphosphate. Reaction R00428 (EM308_08805), as in step 1 of module M00126.
2) Formamidopyrimidine nucleoside triphosphate => 2,5-Diaminopyrimidine nucleoside triphosphate. Reaction R05046 (EM308_08805), as in step 2 of module M00126.
3) 2,5-Diaminopyrimidine nucleoside triphosphate => 2,5-Diamino-6-(5'-triphosphoryl-3',4'-trihydroxy-2'-oxopentyl)-amino-4-oxopyrimidine. Reaction R05048 (EM308_08805), as in step 3 of module M00126.
4) 2,5-Diamino-6-(5'-triphosphoryl-3',4'-trihydroxy-2'-oxopentyl)-amino-4-oxopyrimidine => 7,8-Dihydroneopterin 3'-triphosphate. Reaction R04639 (EM308_08805), as in step 4 of module M00126.
5) 7,8-Dihydroneopterin 3'-triphosphate => 6-Carboxy-5,6,7,8-tetrahydropterin. 7,8-Dihydroneopterin 3'-triphosphate + H2O <=> 6-Carboxy-5,6,7,8-tetrahydropterin + Acetaldehyde + Triphosphate (R09959, EC 4.1.2.50). Catalysed by 6-pyruvoyltetrahydropterin/6-carboxytetrahydropterin synthase: EM308_00430, EM308_02885.
6) 6-Carboxy-5,6,7,8-tetrahydropterin => 7-Carboxy-7-carbaguanine. 6-Carboxy-5,6,7,8-tetrahydropterin <=> 7-Carboxy-7-carbaguanine + Ammonia (R10002, EC 4.3.99.3). Catalysed by 7-carboxy-7-deazaguanine synthase: EM308_01635.
7) 7-Carboxy-7-carbaguanine => 7-Cyano-7-carbaguanine. Reaction R09978. No gene is listed for this step.
8) 7-Cyano-7-carbaguanine => 7-Aminomethyl-7-carbaguanine. Reaction R07605. No gene is listed for this step.

[Molybdenum cofactor biosynthesis, GTP => molybdenum cofactor (module M00880, partly present)]
1) GTP => (8S)-3',8-Cyclo-7,8-dihydroguanosine 5'-triphosphate. GTP + S-Adenosyl-L-methionine + Reduced acceptor <=> (8S)-3',8-Cyclo-7,8-dihydroguanosine 5'-triphosphate + 5'-Deoxyadenosine + L-Methionine + Acceptor (R09394, EC 4.1.99.22). Catalysed by GTP 3',8-cyclase: EM308_07760.
2) (8S)-3',8-Cyclo-7,8-dihydroguanosine 5'-triphosphate => Precursor Z. (8S)-3',8-Cyclo-7,8-dihydroguanosine 5'-triphosphate + H2O <=> Precursor Z + Diphosphate (R11372, EC 4.6.1.17). Catalysed by cyclic pyranopterin monophosphate synthase: EM308_07755.
3) Precursor Z => Molybdopterin. Precursor Z + 2 Thiocarboxy-[sulfur-carrier protein] <=> Molybdopterin + 2 Sulfur-carrier protein (R09395, EC 2.8.1.12). Catalysed by molybdopterin synthase catalytic subunit: EM308_07750.
4) Molybdopterin => Adenylated molybdopterin. Reaction R09726. No gene is listed for this step.
5) Adenylated molybdopterin => Molybdoenzyme molybdenum cofactor. Adenylated molybdopterin + Molybdate <=> Molybdoenzyme molybdenum cofactor + AMP + H2O (R09735, EC 2.10.1.1). Catalysed by molybdopterin molybdotransferase: EM308_07705.

[Further reactions]
  GTP => 2,5-Diamino-6-(5-phospho-D-ribosylamino)pyrimidin-4(3H)-one. GTP + 4 H2O <=> Formate + 2,5-Diamino-6-(5-phospho-D-ribosylamino)pyrimidin-4(3H)-one + 2 Orthophosphate (R00425, EC 3.5.4.25). Catalysed by 3,4-dihydroxy 2-butanone 4-phosphate synthase / GTP cyclohydrolase II: EM308_11000.
  7,8-Dihydroneopterin 3'-triphosphate => 6-Pyruvoyltetrahydropterin. 7,8-Dihydroneopterin 3'-triphosphate <=> 6-Pyruvoyltetrahydropterin + Triphosphate (R04286, EC 4.2.3.12). Catalysed by 6-pyruvoyltetrahydropterin/6-carboxytetrahydropterin synthase: EM308_00430, EM308_02885.
  7,8-Dihydroneopterin => 7,8-Dihydroxanthopterin. 7,8-Dihydroneopterin + Oxygen <=> 7,8-Dihydroxanthopterin + Formate + Glycolaldehyde (R11037, EC 1.13.11.81). Catalysed by 7,8-dihydroneopterin aldolase/epimerase/oxygenase: EM308_04225.
  7,8-Dihydroneopterin <=> 7,8-Dihydromonapterin (R11073, EC 5.1.99.8). Catalysed by 7,8-dihydroneopterin aldolase/epimerase/oxygenase: EM308_04225.
  Dihydrofolate <=> Folate. Dihydrofolate + NAD+ <=> Folate + NADH + H+ (R02235, EC 1.5.1.3). Catalysed by dihydrofolate reductase: EM308_01950.
  Folate => Tetrahydrofolate. Tetrahydrofolate + 2 NAD+ <=> Folate + 2 NADH + 2 H+ (R00937, EC 1.5.1.3). Catalysed by dihydrofolate reductase: EM308_01950.
  Tetrahydrofolate <=> THF-L-glutamate. ATP + Tetrahydrofolate + L-Glutamate <=> ADP + Orthophosphate + THF-L-glutamate (R00942, EC 6.3.2.17). Catalysed by dihydrofolate synthase / folylpolyglutamate synthase: EM308_01300.
  Folate => Tetrahydrofolate. Tetrahydrofolate + 2 NADP+ <=> Folate + 2 NADPH + 2 H+ (R00940, EC 1.5.1.3). Catalysed by dihydrofolate reductase: EM308_01950.
  Dihydrofolate <=> Folate. Dihydrofolate + NADP+ <=> Folate + NADPH + H+ (R02236, EC 1.5.1.3). Catalysed by dihydrofolate reductase: EM308_01950.
  Tetrahydrobiopterin => 4a-Hydroxytetrahydrobiopterin. L-Phenylalanine + Tetrahydrobiopterin + Oxygen <=> L-Tyrosine + 4a-Hydroxytetrahydrobiopterin (R07211, EC 1.14.16.1). Catalysed by phenylalanine-4-hydroxylase: EM308_07625.
  4a-Hydroxytetrahydrobiopterin => Dihydrobiopterin. 4a-Hydroxytetrahydrobiopterin <=> Dihydrobiopterin + H2O (R04734, EC 4.2.1.96). Catalysed by 4a-hydroxytetrahydrobiopterin dehydratase: EM308_07270.
  7,8-Dihydrobiopterin => Tetrahydrobiopterin. Tetrahydrobiopterin + NADP+ <=> 7,8-Dihydrobiopterin + NADPH + H+ (R11765, EC 1.5.1.3). Catalysed by dihydrofolate reductase: EM308_01950.
  Molybdoenzyme molybdenum cofactor => Guanylyl molybdenum cofactor. Molybdoenzyme molybdenum cofactor + GTP <=> Guanylyl molybdenum cofactor + Diphosphate (R11581, EC 2.7.7.77). Catalysed by molybdenum cofactor guanylyltransferase: EM308_07735.
  Chorismate => 4-Amino-4-deoxychorismate. Chorismate + L-Glutamine <=> 4-Amino-4-deoxychorismate + L-Glutamate (R01716, EC 2.6.1.85). Catalysed by para-aminobenzoate synthetase component I: EM308_11115.
  THF-polyglutamate <=> THF-polyglutamate. ATP + THF-polyglutamate(n) + L-Glutamate <=> ADP + Orthophosphate + THF-polyglutamate(n+1) (R04241, EC 6.3.2.17). Catalysed by dihydrofolate synthase / folylpolyglutamate synthase: EM308_01300.
